# beta-Lactam resistance - Citrobacter amalonaticus Y19
KEGG pathway cama01501
Organism: Citrobacter amalonaticus Y19 (Prokaryotes > Bacteria > Enterobacteria > Citrobacter)
Projected from a reference pathway through KEGG orthologs, so not all of it need apply to this organism.
Class: Human Diseases > Drug resistance: antimicrobial

## Interactions and regulation (reference wiring, genes placed by orthology)
- UDPMurNAc(oyl-L-Ala-D-gamma-Glu-L-Lys-D-Ala-D-Ala) inhibits F384_08590 [ampR].
- F384_04465 [ompF] activates beta-Lactam antibiotics.
- beta-Lactam antibiotics inhibits mrcA, F384_02820 [mrdA], F384_08785 [ftsI]/F384_00425 [ftsI] and the complex of F384_02075 [acrB]/F384_03785 [acrB] + F384_02080 [acrA] + F384_25060 [tolC]/F384_07620 [oprM].
- beta-Lactam antibiotics indirectly activates ampG and oppB group (oppB, oppD, F384_07795 [oppA], F384_08170 [oppA], F384_08160 [oppC], F384_08150 [oppF]).
- oppB group indirectly activates F384_05490 [nagZ].
- ampG indirectly activates F384_05490 [nagZ].
- F384_05490 [nagZ] indirectly inhibits F384_08590 [ampR].
- F384_11890 [ompC] activates beta-Lactam antibiotics.

## Genes
- F384_04465: porin [K09476]
- F384_11890: membrane protein [K09475]
- ampG (F384_01910): muropeptide transporter [K08218]
- F384_05490: beta-hexosaminidase [K01207; EC 3.2.1.52]
- F384_08590: LysR family transcriptional regulator [K17850]
- F384_07795: peptide ABC transporter substrate-binding protein [K15580]
- F384_08170: peptide ABC transporter substrate-binding protein [K15580]
- oppB (F384_08165): oligopeptide transporter permease [K15581]
- F384_08160: peptide ABC transporter permease [K15582]
- oppD (F384_08155): oligopeptide transporter ATP-binding component [K15583]
- F384_08150: peptide ABC transporter ATP-binding protein [K10823]
- F384_02080: multidrug transporter [K03585]
- F384_02075: multidrug transporter [K18138]
- F384_03785: multidrug transporter [K18138]
- F384_07620: transporter [K18139]
- F384_25060: hypothetical protein [K12340]
- mrcA (F384_18445): penicillin-binding protein 1A [K05366; EC 2.4.99.28, 3.4.16.4]
- F384_02820: penicillin-binding protein 2 [K05515; EC 3.4.16.4]
- F384_08785: peptidoglycan synthase [K03587; EC 3.4.16.4]
- F384_00425: cell division protein FtsI [K03587; EC 3.4.16.4]
